EMBL GEMs Maritimibacter alkaliphilus HTCC2654: Vitamins and Cofactor Biosynthesis
Organism: Maritimibacter alkaliphilus HTCC2654
4 reactions and 4 genes.
The model file names no subsystems; reactions are grouped by the subsystem or pathway that their identifiers have in BiGG, VMH, KEGG or MetaCyc, so a group may be only a fragment of its pathway.

1. Acyl Carrier Protein Synthase, EC 3.6.1.-
   CoA + H2O => 2 H+ + Pantetheine 4'-phosphate + Adenosine 3',5'-bisphosphate  (cytosol)
   Genes: WP_008332528.1

2. Oxygen Independent coproporphyrinogen-III oxidase
   2 S-Adenosyl-L-methionine + Coproporphyrinogen III + 2 NADPH + 2 Ferredoxin (oxidized form 4:2) => 2 CO2 + 2 5'-Deoxyadenosine + 2 H+ + 2 L-Methionine + 2 NADP+ + Protoporphyrinogen IX + 2 Ferredoxin (reduced form 4:2)  (cytosol)
   Genes: WP_040884867.1

3. 5,10-methylenetetrahydrofolate reductase (FADH2), EC 1.7.99.5
   FADH2 + H+ + 5,10-Methylenetetrahydrofolate => 5-Methyltetrahydrofolate + FAD  (cytosol)
   Genes: WP_008334253.1

4. Phosphopantothenate-cysteine ligase, EC 6.3.2.5
   D-4'-Phosphopantothenate + CTP + L-Cysteine => N-((R)-4-Phosphopantothenoyl)-L-cysteine + CDP + H+ + Phosphate  (cytosol)
   Genes: WP_008330644.1